Organism: Micromonas commoda
Source: MapMan bin assignment (PLAZA 5.0)

Genes assigned to this bin (1):
- MCO13G140

MapMan bin: Enzyme classification > EC_2 transferases > EC_2.2 transferase transferring aldehyde or ketonic group
Identifier: 50.2.2
Parent bin: Enzyme classification > EC_2 transferases
